Regulon: Solyc01g096050.2 targets
Species: Solanum lycopersicum
Database: PlantRegMap
Method: promoter scan with the factor's binding motif, no further support

Genes with the motif in their promoter (278):
Solyc08g023330.1, Solyc10g044960.1, Solyc00g147570.2, Solyc10g005170.1, Solyc04g077240.2, Solyc08g065580.1, Solyc11g017160.1, Solyc07g045010.2, Solyc05g044510.1, Solyc09g014500.2, Solyc03g120560.2, Solyc07g062880.2, Solyc06g053790.2, Solyc02g071840.1, Solyc00g009040.2, Solyc05g050900.2, Solyc01g008380.1, Solyc07g018110.1, stv3, Solyc04g077650.2, Solyc03g114770.2, Solyc00g069680.1, Solyc05g041300.1, Solyc12g019780.1, Solyc09g097960.2,
Solyc02g085010.1, Solyc05g044440.1, Solyc10g075080.1, Solyc01g020310.1, Solyc07g040940.2, Solyc11g011590.1, Solyc09g064790.2, Solyc03g058660.1, Solyc07g005250.1, Solyc02g030170.2, Solyc04g051040.1, Solyc02g032450.2, Solyc06g071820.2, Solyc05g041940.1, Solyc12g088060.1, Solyc06g075820.1, Solyc12g049650.1, Solyc09g020190.2, Solyc01g010410.2, Solyc03g044410.1, Solyc02g088660.2, Solyc05g018320.2, Solyc00g123240.1, Solyc01g088310.2, Solyc04g045480.2,
Solyc12g096390.1, Solyc01g067040.1, Solyc10g076340.1, PRK2, Solyc00g311230.2, Solyc01g066290.2, Solyc06g069190.2, Solyc00g154480.1, Solyc11g073070.1, Solyc07g020950.1, Solyc02g085590.2, Solyc03g117120.2, Solyc12g027480.1, Solyc08g081120.2, Solyc06g066100.2, Solyc12g008680.1, Solyc11g013010.1, Solyc06g072400.1, Solyc03g119090.2, Solyc08g066760.2, Solyc04g080020.2, ARF10A, Solyc06g053900.2, Solyc11g017090.1, Solyc00g126420.1,
Solyc11g040050.1, Solyc12g005170.1, Solyc07g041100.1, Solyc04g080080.2, Solyc01g017640.1, Solyc09g010870.2, Solyc12g049640.1, Solyc01g065570.2, Solyc04g049370.1, Solyc05g016410.2, Solyc01g016860.1, Solyc00g007910.1, Solyc02g071040.2, Solyc04g010150.1, Solyc08g045810.1, Solyc09g055290.1, Solyc05g016210.1, Solyc11g012180.1, Solyc02g061740.1, Solyc11g027690.1, Solyc05g026100.1, Solyc03g111250.2, Solyc10g078470.1, Solyc03g058340.2, Solyc08g023480.1,
Solyc07g064260.2, CPT7, EXPB2, Solyc01g090330.1, Solyc06g052000.1, Solyc07g016200.2, Solyc07g024090.1, Solyc04g055160.2, Solyc02g032000.1, Solyc01g074040.1, Solyc02g082770.2, Solyc01g056200.1, Solyc07g055840.2, Solyc10g024300.1, Solyc09g090500.2, Solyc11g006100.1, Solyc00g135050.1, Solyc08g066250.2, Solyc12g017700.1, Solyc08g005300.1, Solyc11g008290.1, Solyc00g006870.1, Solyc02g079470.1, Solyc01g094390.2, Solyc06g024340.1,
Solyc08g048470.1, Solyc05g056550.2, Solyc04g039950.2, Solyc03g071770.1, Solyc02g081990.2, Solyc05g041690.1, Solyc01g099660.2, Solyc01g011170.1, Solyc10g080200.1, Solyc01g017810.1, Solyc05g016610.1, Solyc12g007200.1, Solyc10g062210.1, MLO, Solyc10g055210.1, Solyc10g049640.1, Solyc02g079270.2, Solyc03g007790.2, Solyc00g167290.1, Solyc07g005020.2, Solyc04g054570.1, Solyc03g046360.1, Solyc09g059680.1, Solyc10g050880.1, Solyc07g042400.2,
Solyc02g089780.2, LNK1, Solyc12g077660.1, Solyc03g119300.2, Solyc10g079290.1, Solyc12g042930.1, Solyc05g010480.2, ANT1, Solyc08g013740.2, Solyc10g082010.1, Solyc01g098280.2, Solyc05g041640.1, Solyc05g008700.1, TPS17, Solyc01g015090.1, Solyc02g021670.1, Solyc05g052960.2, Solyc01g044420.2, CYP736A1, Solyc06g075420.1, Solyc10g011960.1, Solyc04g082590.2, Solyc01g090080.1, Solyc07g019470.1, Solyc03g025200.2,
Solyc02g021010.1, Solyc04g007130.1, Solyc02g064980.1, Solyc02g062020.2, Solyc00g249200.1, Solyc06g005390.1, Solyc12g017290.1, Solyc00g206460.1, SUS4, Solyc09g018520.1, Solyc09g082630.2, Solyc05g046040.1, Solyc06g005360.2, Solyc06g051540.2, Solyc10g079840.1, Solyc12g056140.1, Solyc02g092200.2, Solyc03g007140.2, Solyc12g006160.1, Solyc12g095750.1, Solyc07g054010.1, Solyc07g055310.1, Solyc09g008370.1, Solyc05g041610.1, Solyc02g078790.2,
Solyc05g021400.1, Solyc05g050140.1, Solyc01g060350.1, Solyc12g019880.1, Solyc03g114670.2, Solyc12g055690.1, IAA15, Solyc03g026400.1, Solyc03g118270.1, Solyc01g017830.1, Solyc10g050510.1, Solyc02g066820.1, Solyc12g008930.1, Solyc02g085690.2, Solyc12g007040.1, Solyc05g050550.2, Solyc01g091650.2, Solyc03g025430.1, LOG8, Solyc03g095830.1, Solyc01g100700.2, Solyc07g006650.2, Solyc07g063190.2, Solyc06g061140.2, Solyc01g097510.2,
Solyc08g016750.2, Solyc00g127540.1, Solyc02g085530.1, CAB1B, Solyc02g080580.1, Solyc01g016530.1, Solyc05g026500.1, Solyc08g006760.2, Solyc10g007490.1, Solyc03g082730.1, Solyc04g012090.1, Solyc10g047300.1, Solyc06g061150.2, Solyc08g023630.2, Solyc09g090230.1, Solyc03g083800.1, Solyc01g103710.2, Solyc12g056820.1, Solyc12g062880.1, CAS1, ERF-A5, Solyc04g047820.1, Solyc12g089220.1, Solyc03g097380.2, Solyc05g009940.2,
Solyc04g082810.2, Solyc11g064760.1, Solyc04g071920.1, Solyc10g006670.1, Solyc07g047960.2, Solyc09g018930.1, Solyc09g061320.2, Solyc05g006520.2, Solyc08g075040.1, Solyc01g014190.1, Solyc05g012640.2, Solyc02g090530.2, Solyc12g037980.1, Solyc11g027730.1, Solyc04g054630.1, Solyc01g014010.1, Solyc11g065620.1, Solyc09g060070.1, Solyc06g083040.2, Solyc06g050390.1, Solyc10g036810.1, Solyc01g081130.2, Solyc10g018330.1, Solyc01g067280.2, Solyc02g072260.2,
Solyc08g005370.1, Solyc02g085760.2, Solyc11g006500.1
